Organism: Psilopogon haemacephalus. Proteins placed by automatic annotation (unreviewed entries).

Member: aminocarboxymuconate-semialdehyde decarboxylase (EC 4.1.1.45). Genes: Acmsd (PSIHAE_R00679, A0A7K9BXV0)
  (2Z,4Z)-2-amino-3-carboxymuconate 6-semialdehyde + H(+) = 2-aminomuconate 6-semialdehyde + CO2 [RHEA:16557]

Pathway: quinolate metabolism (secondary metabolite metabolism) in Psilopogon haemacephalus.
